Organism: Actinokineospora cianjurensis. Proteins placed by automatic annotation (unreviewed entries).

Member: enoyl-[acyl-carrier-protein] reductase (NADH) (EC 1.3.1.9). Genes: CLV68_5096 (A0A421B0E6), CLV68_3872 (A0A421B4Z3)
  a 2,3-saturated acyl-[ACP] + NAD(+) = a (2E)-enoyl-[ACP] + NADH + H(+) [RHEA:10240]

Pathway: mycolic acid biosynthesis (lipid metabolism) in Actinokineospora cianjurensis.
